Pyridoxal 5'-phosphate salvage in Ciceribacter lividus

Class: Cofactor metabolism. Proteins placed by automatic annotation (unreviewed entries).

Sub-pathway: pyridoxal 5'-phosphate from pyridoxine 5'-phosphate
Step 1 of 1: pyridoxal 5'-phosphate synthase (EC 1.4.3.5). Genes: pdxH (DFR48_11055, A0A6I7HJR2)
  pyridoxine 5'-phosphate + O2 = pyridoxal 5'-phosphate + H2O2 [RHEA:15149]
  pyridoxamine 5'-phosphate + O2 + H2O = pyridoxal 5'-phosphate + H2O2 + NH4(+) [RHEA:15817]
